One subsystem of AGORA2 Olsenella profusa F019501, a genome-scale metabolic model of Olsenella profusa F019501, version 2.01: 17 reactions and 22 genes.
Reactions are grouped by the subsystem they have in other AGORA2 strains.

1. acetylornithine transaminase, EC 2.6.1.11
   N(2)-acetyl-L-ornithine + 2-Oxoglutarate ⇌ 2-acetamido-5-oxopentanoate + L-glutamate  (cytoplasm)
   Genes: g.207382.CDS.503

2. glutamate 5-kinase, EC 2.7.2.11
   ATP + L-glutamate → ADP + L-Glutamate 5-phosphate  (cytoplasm)
   Genes: g.207382.CDS.1186

3. Glutamate-5-semialdehyde dehydrogenase, reversible, EC 1.2.1.41
   L-Glutamate 5-phosphate + proton + Nicotinamide adenine dinucleotide phosphate - reduced ⇌ L-Glutamate 5-semialdehyde + Nicotinamide adenine dinucleotide phosphate + hydrogenphosphate  (cytoplasm)
   Genes: g.207382.CDS.944

4. ornithine transacetylase, EC 2.3.1.35
   N(2)-acetyl-L-ornithine + L-glutamate ⇌ N-acetyl-L-glutamate(2-) + Ornithine  (cytoplasm)
   Genes: g.207382.CDS.281

5. acetylglutamate kinase, EC 2.7.2.8
   N-acetyl-L-glutamate(2-) + ATP → N-acetyl-L-gamma-glutamyl phosphate(3-) + ADP  (cytoplasm)
   Genes: g.207382.CDS.682 or g.207382.CDS.682

6. Arginine deiminase, EC 3.5.3.6
   L-arginine + Water → L-citrulline + Ammonium  (cytoplasm)
   Genes: g.207382.CDS.1592 or g.207382.CDS.1592

7. Carbamate kinase, EC 2.7.2.2
   ATP + Carbon dioxide + Ammonium ⇌ ADP + Carbamoyl phosphate + 2 proton  (cytoplasm)
   Genes: g.207382.CDS.435 or g.207382.CDS.24

8. L-Erythro-4-Hydroxyglutamate:2-Oxoglutarate Aminotransferase, EC 2.6.1.1
   2-Oxoglutarate + erythro-4-hydroxy-L-glutamate(1-) → 4-hydroxy-2-oxoglutarate(2-) + L-glutamate  (cytoplasm)
   Genes: g.207382.CDS.884 or g.207382.CDS.1978 or g.207382.CDS.2224 or g.207382.CDS.2209 or g.207382.CDS.1039

9. 2-dehydro-3-deoxy-phosphogluconate aldolase, EC 4.1.2.14
   4-hydroxy-2-oxoglutarate(2-) ⇌ glyoxylate + Pyruvate  (cytoplasm)
   Genes: ((g.207382.CDS.1323 or g.207382.CDS.1194 or g.207382.CDS.1968 or g.207382.CDS.843) and (g.207382.CDS.1968 or g.207382.CDS.843 or g.207382.CDS.1194 or g.207382.CDS.1323)) or g.207382.CDS.843 or g.207382.CDS.1968 or g.207382.CDS.1194 or g.207382.CDS.1323

10. gamma-glutamyl-gamma aminobutyric acid dehydrogenase, EC 1.2.1.-
   gamma-glutamyl-gamma-butyraldehyde + Water + Nicotinamide adenine dinucleotide phosphate ⇌ gamma-glutamyl-gamma aminobutyric acid + 2 proton + Nicotinamide adenine dinucleotide phosphate - reduced  (cytoplasm)
   Genes: g.207382.CDS.1405

11. Gamma-glutamyl-gamma aminobutyric acid dehydrogenase, NAD, EC 1.2.1.-
   gamma-glutamyl-gamma-butyraldehyde + Water + Nicotinamide adenine dinucleotide ⇌ gamma-glutamyl-gamma aminobutyric acid + 2 proton + Nicotinamide adenine dinucleotide - reduced  (cytoplasm)
   Genes: g.207382.CDS.1405

12. methylthioadenosine nucleosidase, EC 3.2.2.16
   5-Methylthioadenosine + Water → 5-Methylthio-D-ribose + Adenine  (cytoplasm)
   Genes: g.207382.CDS.528 and g.207382.CDS.528

13. 5-methylthioribose kinase, EC 2.7.1.100
   5-Methylthio-D-ribose + ATP → 5-Methylthio-5-deoxy-D-ribose 1-phosphate + ADP + proton  (cytoplasm)
   Genes: g.207382.CDS.271

14. 5-Methylthioribose-1-Phosphate Isomerase, EC 5.3.1.23
   5-Methylthio-5-deoxy-D-ribose 1-phosphate ⇌ 5-Methylthio-5-deoxy-D-ribulose 1-phosphate  (cytoplasm)
   Genes: g.207382.CDS.743

15. L-ProlineNADP+ 5-oxidoreductase, EC 1.5.1.2
   Nicotinamide adenine dinucleotide phosphate + L-proline ⇌ 1-Pyrroline-5-carboxylate + 2 proton + Nicotinamide adenine dinucleotide phosphate - reduced  (cytoplasm)
   Genes: g.207382.CDS.1075

16. L-ProlineNAD+ 5-Oxidoreductase, EC 1.5.1.2, 1.5.99.8
   Nicotinamide adenine dinucleotide + L-proline → 1-Pyrroline-5-carboxylate + 2 proton + Nicotinamide adenine dinucleotide - reduced  (cytoplasm)
   Genes: g.207382.CDS.1075

17. Succinylarginine dihydrolase, EC 2.6.1.69
   2 Water + 2 proton + N2-Succinyl-L-arginine → Carbon dioxide + 2 Ammonium + N2-Succinyl-L-ornithine  (cytoplasm)
   Genes: g.207382.CDS.1592

Genes: g.207382.CDS.682, g.207382.CDS.503, g.207382.CDS.1592, g.207382.CDS.435, g.207382.CDS.24, g.207382.CDS.1323, g.207382.CDS.1194, g.207382.CDS.1968, g.207382.CDS.843, g.207382.CDS.884, g.207382.CDS.1978, g.207382.CDS.2224, g.207382.CDS.2209, g.207382.CDS.1039, g.207382.CDS.944, g.207382.CDS.1405, g.207382.CDS.1186, g.207382.CDS.528, g.207382.CDS.743, g.207382.CDS.271, g.207382.CDS.281, g.207382.CDS.1075

Subsystem: Arginine and proline metabolism